Polycyclic aromatic hydrocarbon degradation in Corynebacterium macginleyi
Subsystem of 38290.32 (emmamglass/ProbioticsAndWomensHealth), a genome-scale metabolic model of Corynebacterium macginleyi. It holds 4 reactions and 1 gene.
The model file names no subsystems; reactions are grouped by the subsystem or pathway that their identifiers have in BiGG, VMH, KEGG or MetaCyc, so a group may be only a fragment of its pathway.
Gene identifiers with a prefix, such as rsl:RPSI07_2300, appear to be sequence matches in KEGG and can belong to other species.

1. anthracene,NADH:oxygen oxidoreductase (1,2-hydroxylating), EC 1.14.12.12
   Anthracene + NADH + O2 + H+ → cis-1,2-Anthracenediol + NAD  (cytosol)
   Genes: rsl:RPSI07_2300

2. R09159, EC 1.14.12.12
   Benzpyrene + NADH + O2 + H+ → Benzo[a]pyrene-cis-9,10-dihydrodiol + NAD  (cytosol)
   Genes: rsl:RPSI07_2300

3. rxn11655, EC 1.14.12.12
   Fluorene + NADH + O2 + H+ → (+)-(1R,2S)-cis-3,4-Dihydroxy-3,4-dihyd + NAD  (cytosol)
   Genes: rsl:RPSI07_2300

4. Fluorene,Nadh:Oxygen Oxidoreductase, EC 1.14.-.-, 1.14.12.-, 1.14.12.12
   NADH + O2 + H+ + Fluorene → 9-Fluorenol + H2O + NAD  (cytosol)
   Genes: rsl:RPSI07_2300